Biosynthesis of ansamycins - Streptomyces mobaraensis
KEGG pathway smob01051
Organism: Streptomyces mobaraensis (Prokaryotes > Bacteria > Actinomycetota > Streptomyces)
The steps and any description are KEGG's general ones. This genome's genes are matched to them by orthology.
Only part of this genome's gene assignments is listed here.
Class: Metabolism > Metabolism of terpenoids and polyketides

## Reactions
* Aminofructose 6-phosphate => Iminoerythrose 4-phosphate. Aminofructose 6-phosphate + D-Ribose 5-phosphate <=> Iminoerythrose 4-phosphate + Sedoheptulose 7-phosphate (R06590, EC 2.2.1.1). Catalysed by transketolase: J7W19_07480.
